Organism: Rattus norvegicus (translated from human by orthology)

Regulation collected from pathway and interaction resources:
Phosphorylation at Ser2247 by Cdk1 [PhosphoSite, SIGNOR; PMID 27991932]; Ccnb1 [PhosphoSite, SIGNOR; PMID 27991932]
Phosphorylation at Ser2804 by Cdk1 [PhosphoSite, SIGNOR; PMID 27991932]; Ccnb1 [PhosphoSite, SIGNOR; PMID 27991932]

Target: XP+001064937
Identifier: XP_001064937